Target: Ptgdr
Organism: Mus musculus (translated from human by orthology)
Evidence: text mining, prediction, high-throughput screens or automatic expansion of pathway diagrams; not curated as such by hand
Identifier: P70263
Protein name: Prostaglandin D2 receptor

Text-mined or predicted regulation:
Peg3 (Paternally-expressed gene 3 protein) induces transcription of Ptgdr [ExTRI; PMID 10751419, 1961711]
Tp53 (Cellular tumor antigen p53) induces transcription of Ptgdr [ExTRI; PMID 18769160, 9556576]
Atf7 induces transcription of Ptgdr [ExTRI; PMID 9556576]
Gm28047 induces transcription of Ptgdr [ExTRI; PMID 9556576]
Hr induces transcription of Ptgdr [ExTRI; PMID 14653814]
Tbx1 induces transcription of Ptgdr [ExTRI; PMID 16897482]
Transcription factors without a cited paper, each regulates transcription of Ptgdr: Ctcf, E2f1, Egr1, Ets1, Foxa1, Gata2, Gata3, Spi1, Stat1, Tal1 [PAZAR, DoRothEA confidence D]